L-valine degradation in Pseudomonas endophytica

Class: Amino-acid degradation. Proteins placed by automatic annotation (unreviewed entries).

Member: 3-hydroxyisobutyrate dehydrogenase (EC 1.1.1.31). Genes: AQS70_20050 (A0A0Q0T5C0)
  3-hydroxy-2-methylpropanoate + NAD(+) = 2-methyl-3-oxopropanoate + NADH + H(+) [RHEA:17681]
